RNA biosynthesis > DNA-dependent RNA polymerase (Pol) complexes > Pol I-V shared regulatory components > subunit 6
Selaginella moellendorffii, MapMan bin assignment (PLAZA 5.0)

Identifier: 15.1.6.4
Parent bin: RNA biosynthesis > DNA-dependent RNA polymerase (Pol) complexes > Pol I-V shared regulatory components

Genes assigned to this bin (1):
- SMO200G0145
